Organism: Saccharicrinis fermentans DSM 9555 = JCM 21142. Proteins placed by automatic annotation (unreviewed entries).

Other members. Genes: JCM21142_52105 (W7XXZ7)

Pathway: purine nucleoside salvage (purine metabolism) in Saccharicrinis fermentans DSM 9555 = JCM 21142.
